AGORA2 Ralstonia sp 5 2 56FAA: Urea cycle
Organism: Ralstonia sp 5 2 56FAA
8 reactions and 11 genes.

1. N-acetylglutamate synthase, EC 2.3.1.1
   Acetyl-CoA + L-glutamate => N-acetyl-L-glutamate(2-) + CoA + H+  (cytosol)
   Genes: HMPREF0989_RS02055 or HMPREF0989_RS20725 or HMPREF0989_RS03145

2. Acetylornithine deacetylase, reversible, EC 3.5.1.14, 3.5.1.16
   N(2)-acetyl-L-ornithine + H2O <=> Acetate + Ornithine  (cytosol)
   Genes: HMPREF0989_RS20895 or HMPREF0989_RS15610

3. ornithine carbamoyltransferase, EC 2.1.3.3
   Carbamoyl phosphate + Ornithine <=> L-citrulline + H+ + phosphate  (cytosol)
   Genes: HMPREF0989_RS19630

4. Ornithine Decarboxylase, EC 4.1.1.17
   H+ + Ornithine => CO2 + Putrescine  (cytosol)
   Genes: HMPREF0989_RS18735

5. Spermidine Synthase, EC 2.5.1.16
   S-Adenosylmethioninamine + Putrescine => 5-Methylthioadenosine + H+ + Spermidine  (cytosol)
   Genes: HMPREF0989_RS14410

6. N-acetyl-g-glutamyl-phosphate reductase, EC 1.2.1.38
   2-acetamido-5-oxopentanoate + NADP+ + phosphate <=> N-acetyl-L-gamma-glutamyl phosphate(3-) + H+ + NADPH  (cytosol)
   Genes: HMPREF0989_RS07765 or HMPREF0989_RS08665

7. Arginase, EC 3.5.3.1
   L-arginine + H2O => Ornithine + Urea  (cytosol)
   Genes: HMPREF0989_RS07725

8. L-Glutamate 5-Semialdehyde Dehydratase (Spontaneous)
   L-Glutamate 5-semialdehyde => 1-Pyrroline-5-carboxylate + H2O + H+  (cytosol)